EMBL GEMs Aequorivita vladivostokensis KMM 3516: Aromatic Compound degradation
Organism: Aequorivita vladivostokensis KMM 3516
10 reactions and 3 genes.
The model file names no subsystems; reactions are grouped by the subsystem or pathway that their identifiers have in BiGG, VMH, KEGG or MetaCyc, so a group may be only a fragment of its pathway.

reaction | equation | compartment | EC | gene rule | PMID
3-hydroxypimeloyl-CoA dehydrogenase | NAD+ + 3-Hydroxypimelyl-CoA <-> H+ + NADH + 3-Oxopimeloyl-CoA | cytosol | 1.1.1.35 | WP_045079702.1 | -
Oxopimelylcoa:glutarylcoa acyltransferase | CoA + 3-Oxopimeloyl-CoA <-> Acetyl-CoA + 5 H+ + Glutaryl-CoA | cytosol | 2.3.1.16 | WP_045079149.1 | -
Benzyl alcohol dehydrogenase | NAD+ + Benzyl alcohol <-> H+ + NADH + Benzaldehyde | cytosol | 1.1.1.90 | - | -
Benzaldehyde dehydrogenase | H2O + NAD+ + Benzaldehyde -> 2 H+ + NADH + Benzoate | cytosol | 1.2.1.29 | - | -
Succinyl:benzoate CoA transferase | 4 H+ + Succinyl-CoA + Benzoate <-> Succinate + Benzoyl-CoA | cytosol | - | WP_045079992.1 | -
BenzoylCoA reductase (Ech associated, periplasm) 6 protons | 6 H+ [periplasm] + Benzoyl-CoA [cytosol] + Ferredoxin (reduced form 4:2) [cytosol] <-> 4 H+ [cytosol] + Cyclohexa-1,5-dienecarbonyl-CoA [cytosol] + Ferredoxin (oxidized form 4:2) [cytosol] | several | - | - | -
Cyclohexa-1,5-dienecarbonyl-CoA hydro-lyase | H2O + Cyclohexa-1,5-dienecarbonyl-CoA <-> 6-Hydroxycyclohex-1-ene-1-carboxyl-CoA | cytosol | 4.2.1.100 | - | -
6-hydroxycyclohex-1-ene-1-carbonyl CoA dehydrogenase | NAD+ + 6-Hydroxycyclohex-1-ene-1-carboxyl-CoA <-> 5 H+ + NADH + 6-oxocyclohex-1-ene-1-carboxyl-CoA | cytosol | 1.1.1.368 | - | -
Succinyl:4-hydroxybenzoate CoA transferase | 4-Hydroxybenzoate + Succinyl-CoA <-> Succinate + 4 hydroxybenoyl CoA | cytosol | - | WP_045079992.1 | -
6-oxo-cyclohex-1-ene-carbonyl-CoA hydrolase | 3-Hydroxypimelyl-CoA -> 4 H+ + 2 H2O + 6-oxocyclohex-1-ene-1-carboxyl-CoA | cytosol | 3.7.1.21 | - | -

Genes: WP_045079702.1, WP_045079149.1, WP_045079992.1